Organism: Mycolicibacterium neworleansense. Proteins placed by automatic annotation (unreviewed entries).

Sub-pathway: ppGpp from GTP
Step 1 of 2: GTP diphosphokinase (EC 2.7.6.5). Genes: relA (BN2156_01589, A0A0H5S141)
  GTP + ATP = guanosine 3'-diphosphate 5'-triphosphate + AMP [RHEA:22088]

Pathway: ppGpp biosynthesis (purine metabolism) in Mycolicibacterium neworleansense.
